L-cysteine biosynthesis in Caenorhabditis nigoni

Class: Amino-acid biosynthesis. Proteins placed by automatic annotation (unreviewed entries).

Member: plant cystathionine gamma-synthase (EC 2.5.1.160); cystathionine gamma-synthase (EC 2.5.1.48). Genes: Cnig_chr_I.g454 (B9Z55_000454, A0A2G5VT49)
  O-phospho-L-homoserine + L-cysteine = L,L-cystathionine + phosphate [RHEA:80891]
  O-succinyl-L-homoserine + L-cysteine = L,L-cystathionine + succinate + H(+) [RHEA:20397]
Other members. Genes: Cnig_chr_II.g5256 (B9Z55_005256, A0A2G5V018), Cnig_chr_I.g299 (B9Z55_000299, A0A2G5VMX3), Cnig_chr_I.g298 (B9Z55_000298, A0A2G5VN26)
